Pathway: Melanoma - Leopardus geoffroyi (Geoffroy's cat)
KEGG pathway lgf05218
Organism: Leopardus geoffroyi (Geoffroy's cat) (Eukaryotes > Animals > Mammals > Carnivora)
Genes are placed on KEGG's reference pathway by orthology. The organism may not use every step.
Class: Human Diseases > Cancer: specific types

Melanoma is a form of skin cancer that has a poor prognosis and which is on the rise in Western populations. Melanoma arises from the malignant transformation of pigment-producing cells, melanocytes. The only known environmental risk factor is exposure to ultraviolet (UV) light and in people with fair skin the risk is greatly increased. Melanoma pathogenesis is also driven by genetic factors. Oncogenic NRAS mutations activate both effector pathways Raf-MEK-ERK and PI3K-Akt. The Raf-MEK-ERK pathway may also be activated via mutations in the BRAF gene. The PI3K-Akt pathway may be activated through loss or mutation of the inhibitory tumor suppressor gene PTEN. These mutations arise early during melanoma pathogenesis and are preserved throughout tumor progression. Melanoma development has been shown to be strongly associated with inactivation of the p16INK4a/cyclin dependent kinases 4 and 6/retinoblastoma protein (p16INK4a/CDK4,6/pRb) and p14ARF/human double minute 2/p53 (p14ARF/HMD2/p53) tumor suppressor pathways. MITF and TP53 are implicated in further melanoma progression.

## Interactions and regulation (reference wiring, genes placed by orthology)
- BRAF activates MAP2K1/MAP2K2 by phosphorylation.
- MAP2K1/MAP2K2 activates MAPK1/MAPK3 by phosphorylation.
- MAPK1/MAPK3 induces expression of CCND1 and CDK4.
- EGF group (EGF, FGF1, FGF2, FGF10, FGF8, FGF20, FGF7, FGF9, FGF17, FGF6, FGF16, FGF5, FGF4, FGF3, FGF22, FGF18, FGF19, FGF21, FGF23, PDGFA, PDGFB, PDGFC, PDGFD, IGF1, HGF) activates EGFR group (EGFR, FGFR1, PDGFRA, IGF1R, PDGFRB, MET).
- EGFR group activates HRAS/KRAS/NRAS.
- HRAS/KRAS/NRAS activates BRAF/RAF1/ARAF and PIK3CD group (PIK3CD, PIK3CA, PIK3CB, PIK3R1, PIK3R2, 123597809 [PIK3R1_2_3]).
- PIK3CD group activates AKT2/AKT1/AKT3 via Phosphatidylinositol-3,4,5-trisphosphate.
- AKT2/AKT1/AKT3 inhibits BAD.
- BRAF/RAF1/ARAF activates MAP2K1/MAP2K2 by phosphorylation.
- PTEN has lost its interaction with Phosphatidylinositol-3,4,5-trisphosphate.
- 123593681 [CDKN2A] has lost its interaction with MDM2.
- MDM2 inhibits TP53.
- TP53 induces expression of CDKN1A.
- CDKN1A inhibits the complex of CDK4/CDK6 + CCND1.
- The complex of CDK4/CDK6 + CCND1 phosphorylates RB1.
- NRAS activates BRAF/RAF1/ARAF and PIK3CD group.
- 123593681 [CDKN2A] has lost its interaction with the complex of CDK4/CDK6 + CCND1.
- TP53 has lost its interaction with CDKN1A, GADD45G/GADD45A/GADD45B, BAX, BAK1, DDB2 and POLK.
- E2F1/E2F2/E2F3 dissociates from RB1.

## Genes
- PIK3CD (123599786): phosphatidylinositol-4,5-bisphosphate 3-kinase catalytic subunit alpha/beta/delta [K00922; EC 2.7.1.153]
- PIK3CA (123611221): phosphatidylinositol-4,5-bisphosphate 3-kinase catalytic subunit alpha/beta/delta [K00922; EC 2.7.1.153]
- PIK3CB (123611503): phosphatidylinositol-4,5-bisphosphate 3-kinase catalytic subunit alpha/beta/delta [K00922; EC 2.7.1.153]
- PTEN (123577340): phosphatidylinositol-3,4,5-trisphosphate 3-phosphatase and dual-specificity protein phosphatase PTEN [K01110; EC 3.1.3.16, 3.1.3.48, 3.1.3.67]
- CDK4 (123591923): cyclin-dependent kinase 4 [K02089; EC 2.7.11.22]
- CDK6 (123606425): cyclin-dependent kinase 6 [K02091; EC 2.7.11.22]
- BAD (123601897): Bcl-2-antagonist of cell death [K02158]
- BAX (123578070): apoptosis regulator BAX [K02159]
- 123597809: phosphoinositide-3-kinase regulatory subunit alpha/beta/delta [K02649]
- PIK3R1 (123606583): phosphoinositide-3-kinase regulatory subunit alpha/beta/delta [K02649]
- PIK3R2 (123607407): phosphoinositide-3-kinase regulatory subunit alpha/beta/delta [K02649]
- HRAS (123602147): GTPase HRas [K02833]
- POLK (123606917): DNA polymerase kappa [K03511; EC 2.7.7.7]
- EGF (123593848): epidermal growth factor [K04357]
- FGF10 (123576934): fibroblast growth factor [K04358]
- FGF8 (123577520): fibroblast growth factor [K04358]
- FGF20 (123582659): fibroblast growth factor [K04358]
- FGF7 (123583048): fibroblast growth factor [K04358]
- FGF9 (123585684): fibroblast growth factor [K04358]
- FGF17 (123587848): fibroblast growth factor [K04358]
- FGF6 (123590641): fibroblast growth factor [K04358]
- FGF16 (123594881): fibroblast growth factor [K04358]
- FGF5 (123595788): fibroblast growth factor [K04358]
- FGF4 (123602751): fibroblast growth factor [K04358]
- FGF3 (123602752): fibroblast growth factor [K04358]
- FGF22 (123604954): fibroblast growth factor [K04358]
- FGF18 (123610716): fibroblast growth factor [K04358]
- PDGFA (123588792): platelet-derived growth factor subunit A [K04359]
- EGFR (123606208): epidermal growth factor receptor [K04361; EC 2.7.10.1]
- FGFR1 (123588895): (RefSeq) fibroblast growth factor receptor 1 isoform X1 [K04362; EC 2.7.10.1]
- PDGFRA (123595979): (RefSeq) platelet-derived growth factor receptor alpha [K04363; EC 2.7.10.1]
- BRAF (123606964): B-Raf proto-oncogene serine/threonine-protein kinase [K04365; EC 2.7.11.1]
- RAF1 (123605995): RAF proto-oncogene serine/threonine-protein kinase [K04366; EC 2.7.11.1]
- MAP2K1 (123582852): mitogen-activated protein kinase kinase 1 [K04368; EC 2.7.12.2]
- MAP2K2 (123605114): mitogen-activated protein kinase kinase 2 [K04369; EC 2.7.12.2]
- MAPK1 (123587689): mitogen-activated protein kinase 1/3 [K04371; EC 2.7.11.24]
- MAPK3 (123589819): mitogen-activated protein kinase 1/3 [K04371; EC 2.7.11.24]
- GADD45G (123593007): growth arrest and DNA-damage-inducible protein [K04402]
- GADD45A (123598041): growth arrest and DNA-damage-inducible protein [K04402]
- GADD45B (123605061): growth arrest and DNA-damage-inducible protein [K04402]
- TP53 (123604339): tumor protein p53 [K04451]
- AKT2 (123578945): RAC serine/threonine-protein kinase [K04456; EC 2.7.11.1]
- AKT1 (123584351): RAC serine/threonine-protein kinase [K04456; EC 2.7.11.1]
- AKT3 (123585219): RAC serine/threonine-protein kinase [K04456; EC 2.7.11.1]
- CCND1 (123602056): G1/S-specific cyclin-D1 [K04503]
- IGF1R (123582544): (RefSeq) insulin-like growth factor 1 receptor isoform X1 [K05087; EC 2.7.10.1]
- PDGFRB (123576400): (RefSeq) platelet-derived growth factor receptor beta isoform X1 [K05089; EC 2.7.10.1]
- MET (123606743): proto-oncogene tyrosine-protein kinase Met [K05099; EC 2.7.10.1]
- PDGFC (123591004): platelet derived growth factor C/D [K05450]
- PDGFD (123600577): platelet derived growth factor C/D [K05450]
- IGF1 (123590772): insulin-like growth factor 1 [K05459]
- HGF (123606383): hepatocyte growth factor [K05460]
- CDH1 (123579359): (RefSeq) cadherin-1 [K05689]
- RB1 (123597328): retinoblastoma-associated protein [K06618]
- E2F3 (123607971): transcription factor E2F3 [K06620]
- 123593681: cyclin-dependent kinase inhibitor 2A [K06621]
- CDKN1A (123608290): cyclin-dependent kinase inhibitor 1A [K06625]
- MDM2 (123591363): E3 ubiquitin-protein ligase Mdm2 [K06643; EC 2.3.2.27]
- KRAS (123591324): GTPase KRas [K07827]
- NRAS (123598503): GTPase NRas [K07828]
- ARAF (123595376): A-Raf proto-oncogene serine/threonine-protein kinase [K08845; EC 2.7.11.1]
- E2F2 (123597367): transcription factor E2F2 [K09389]
- MITF (123605867): microphthalmia-associated transcription factor [K09455]
- DDB2 (123601655): DNA damage-binding protein 2 [K10140]
- BAK1 (123608251): Bcl-2 homologous antagonist/killer [K14021]
- PDGFB (123591371): platelet-derived growth factor subunit B [K17386]
- E2F1 (123580295): transcription factor E2F1 [K17454]
- FGF1 (123605365): fibroblast growth factor 1 [K18496]
- FGF2 (123592854): fibroblast growth factor 2 [K18497]
- FGF23 (123591769): fibroblast growth factor 23 [K22428]
- FGF21 (123578082): fibroblast growth factor 21 [K22429]
- FGF19 (123602058): fibroblast growth factor 19 [K22603]
